Organism: Sulfurimonas denitrificans DSM 1251. Proteins placed by automatic annotation (unreviewed entries).

Sub-pathway: AMP from ADP
Step 1 of 1: adenylate kinase (EC 2.7.4.3). Genes: adk (Suden_1088, Q30RL5), adk (Suden_1087, Q30RL6)
  AMP + ATP = 2 ADP [RHEA:12973]

Pathway: AMP biosynthesis via salvage pathway (purine metabolism) in Sulfurimonas denitrificans DSM 1251.
